L-valine biosynthesis in Candidatus Chryseopegocella kryptomonas

Class: Amino-acid biosynthesis. Proteins placed by automatic annotation (unreviewed entries).

Sub-pathway: L-valine from pyruvate
Step 1 of 4: acetolactate synthase (EC 2.2.1.6). Genes: JGI23_00439 (A0A0P1MRC8), JGI23_00438 (A0A0P1MSC2)
  2 pyruvate + H(+) = (2S)-2-acetolactate + CO2 [RHEA:25249]
Step 4 of 4: branched-chain-amino-acid transaminase (EC 2.6.1.42). Genes: ilvE (JGI23_01828, A0A0P1P2J0)
  L-leucine + 2-oxoglutarate = 4-methyl-2-oxopentanoate + L-glutamate [RHEA:18321]
  L-valine + 2-oxoglutarate = 3-methyl-2-oxobutanoate + L-glutamate [RHEA:24813]
  L-isoleucine + 2-oxoglutarate = (S)-3-methyl-2-oxopentanoate + L-glutamate [RHEA:24801]
